Cobalamine/B12 biosynthesis in Candidatus Xiphinematobacter

Genome GCA_016766615.1 (Verrucomicrobiota); 1 of 24 orthologous groups present.

- SirB, Sirohydrochlorin ferrochelatase (COG2138; EC 4.99.1.3): JMM75_03180 (QQY07625.1, 271 aa)
Not found in this genome: CysG (COG0007), CobF (COG2243), CobJ (COG1010), CobM (COG2875), CobK (COG2099), CobL (COG2241), CobL (COG2242), CobH (COG2082), CobB (COG1797), CobN (COG1429), CobT2 (COG4547), BtuR (COG2109), PduO (COG2096), CobQ (COG1492), CbiB (COG1270), CobY (COG2266), CobU (COG2087), CobS (COG0368), CbiK (COG4822), CbiG (COG2073), CbiD (COG1903), CobT (COG2038), CbiZ (COG1865)
